Organism: Saccharum spontaneum
Source: MapMan bin assignment (PLAZA 5.0)

Genes assigned to this bin (20):
Sspon.03G0030830-1B, Sspon.01G0048730-2D, Sspon.02G0023720-1A, Sspon.03G0030830-2C, Sspon.03G0006630-2P, Sspon.02G0023720-4D, Sspon.01G0048730-1B, Sspon.03G0006630-2B, Sspon.03G0006630-1A, Sspon.03G0030860-2C, Sspon.07G0024900-1B, Sspon.07G0011140-1A, Sspon.03G0030830-3D, Sspon.03G0006630-3D, Sspon.03G0006630-1P, Sspon.03G0023180-2B, Sspon.03G0023180-1A, Sspon.02G0052940-2D, Sspon.02G0023720-2B, Sspon.02G0023720-3C

MapMan bin: Protein modification > phosphorylation > CK protein kinase superfamily > protein kinase (MLK)
Identifier: 18.4.4.2
Parent bin: Protein modification > phosphorylation > CK protein kinase superfamily
